A KEGG organism pathway
Organism: Corynebacterium poyangense (Prokaryotes > Bacteria > Actinomycetota > Corynebacterium)
Derived from the reference map by orthology, which does not show that the pathway is active here.

Reaction sequence 1 (genes listed for only part of it):
Step 1: Pyruvate => (R)-2-Methylmalate. Reaction R07399. No gene is listed for this step.
Step 2: (R)-2-Methylmalate <=> 2-Methylmaleate. (R)-2-Methylmalate <=> 2-Methylmaleate + H2O (R03896, EC 4.2.1.35). Catalysed by 3-isopropylmalate/(R)-2-methylmalate dehydratase large subunit: leuC (GP475_05305); 3-isopropylmalate/(R)-2-methylmalate dehydratase small subunit: leuD (GP475_05310).
Step 3: 2-Methylmaleate <=> D-erythro-3-Methylmalate. 2-Methylmaleate + H2O <=> D-erythro-3-Methylmalate (R03898, EC 4.2.1.35). Catalysed by 3-isopropylmalate/(R)-2-methylmalate dehydratase large subunit: leuC; 3-isopropylmalate/(R)-2-methylmalate dehydratase small subunit: leuD.
Step 4: D-erythro-3-Methylmalate <=> 2-Oxobutanoate. 2-Oxobutanoate + CO2 + NADH + H+ <=> D-erythro-3-Methylmalate + NAD+ (R00994, EC 1.1.1.85). Catalysed by 3-isopropylmalate dehydrogenase: GP475_05190.

Further reactions:
* Pyruvate => (S)-2-Acetolactate. (S)-2-Acetolactate + CO2 <=> 2 Pyruvate (R00226, EC 2.2.1.6). Catalysed by acetolactate synthase I/II/III large subunit: GP475_08550, GP475_11195, GP475_05150; acetolactate synthase I/III small subunit: ilvN (GP475_05155).

The pathway described above: C5-Branched dibasic acid metabolism - Corynebacterium poyangense
KEGG pathway cpoy00660
Class: Metabolism > Carbohydrate metabolism
